Streptococcus pyogenes NCTC4001

Carbohydrate-active enzymes of this genome, by CAZy family (locus or protein name [GenBank protein]).
Taxonomy ID: 1314
Lineage: cellular organisms; Bacteria; Bacillati; Bacillota; Bacilli; Lactobacillales; Streptococcaceae; Streptococcus
Glycoside Hydrolases (GH) in 24 proteins; GlycosylTransferases (GT) in 15 proteins; Polysaccharide Lyases (PL) in 5 proteins; Carbohydrate Esterases (CE) in 2 proteins; Carbohydrate-Binding Modules (CBM) in 3 proteins

GH1 (4): NCTC4001_01163 (Bgla_2) [SQF50712.1]; NCTC4001_00357 (GmuD) [SQF49925.1]; NCTC4001_00584 (Bgla_1) [SQF50149.1]; NCTC4001_01560 (LacG) [SQF51080.1]
GH2 (1): NCTC4001_00365 (LacZ) [SQF49933.1]
GH13 (2): NCTC4001_01602 (DexB) [SQF51120.1]; NCTC4001_01753 (DexS) [SQF51266.1]
GH18 (1): NCTC4001_00173 (EndoS) [SQF49756.1]
GH23 (1): NCTC4001_00796 [SQF50358.1]
GH25 (2): NCTC4001_00666 [SQF50231.1]; NCTC4001_01131 (Amid_2) [SQF50681.1]
GH32 (1): NCTC4001_00171 (ScrB) [SQF49754.1]
GH38 (1): NCTC4001_00353 (MngB) [SQF49921.1]
GH73 (3): NCTC4001_00969 (Mur1.2) [SQF50526.1]; NCTC4001_00206 (Amid_1) [SQF49789.1]; NCTC4001_00970 [SQF50527.1]
GH77 (1): NCTC4001_00606 (MalQ) [SQF50171.1]
GH84 (1): NCTC4001_00356 (HyL) [SQF49924.1]
GH88 (1): NCTC4001_01110 (UgL) [SQF50661.1]
GH125 (1): NCTC4001_00354 [SQF49922.1]
GH170 (1): NCTC4001_00585 [SQF50150.1]
GHnc (2): NCTC4001_00491 [SQF50057.1]; NCTC4001_01694 (IsaA) [SQF51207.1]
GT2 (5): NCTC4001_01218 (YfdH) [SQF50766.1]; NCTC4001_01032 (RgpbC) [SQF50586.1]; NCTC4001_01026 [SQF50580.1]; NCTC4001_01029 (HyaD) [SQF50583.1]; NCTC4001_01685 (HasA) [SQF51198.1]
GT4 (3): NCTC4001_01212 (YwaG) [SQF50760.1]; NCTC4001_01033 (RgpaC) [SQF50587.1]; NCTC4001_01213 [SQF50761.1]
GT28 (1): NCTC4001_00410 (MurG) [SQF49977.1]
GT35 (1): NCTC4001_00607 (GlgP) [SQF50172.1]
GT51 (3): NCTC4001_01524 (PbpD) [SQF51060.1]; NCTC4001_00304 (Pbp1A) [SQF49884.1]; NCTC4001_01663 (PonA) [SQF51179.1]
GT81 (1): NCTC4001_01191 [SQF50740.1]
GT119 (1): NCTC4001_01125 (FtsW) [SQF50675.1]
PL8 (1): NCTC4001_00880 (HylA) [SQF50441.1]
PL12 (1): NCTC4001_01114 [SQF50665.1]
PL16 (3): NCTC4001_00660 (HylP) [SQF50225.1]; NCTC4001_00483 (fragment) [SQF50049.1]; NCTC4001_00482 (fragment) [SQF50048.1]
CE4 (1): NCTC4001_00546 (DeadD) [SQF50111.1]
CE9 (1): NCTC4001_00268 (NagA) [SQF49849.1]
CBM41+CBM41+CBM48+GH13 (1): NCTC4001_01601 (PulA) [SQF51119.1]
CBM50 (1): NCTC4001_01250 [SQF50798.1]